# Chromatin organisation > DNA methylation > RNA-independent DNA methylation > ASI1-AIPP1-EDM2 chromatin silencing regulator complex

Organism: Oropetium thomaeum
Source: MapMan bin assignment (PLAZA 5.0)

Chromatin organisation > DNA methylation > RNA-independent DNA methylation > ASI1-AIPP1-EDM2 chromatin silencing regulator complex > component ASI1/IBM2 (1):
Ot_Chr3_g19444

Chromatin organisation > DNA methylation > RNA-independent DNA methylation > ASI1-AIPP1-EDM2 chromatin silencing regulator complex > component AIPP1/EDM3 (2):
Ot_Chr1_g24903, Ot_Chr7_g24453

Chromatin organisation > DNA methylation > RNA-independent DNA methylation > ASI1-AIPP1-EDM2 chromatin silencing regulator complex > component EDM2 (3):
Ot_Chr2_gn32300, Ot_Chr9_g20275, Ot_Chr9_g25948

Identifier: 12.5.2.5
Parent bin: Chromatin organisation > DNA methylation > RNA-independent DNA methylation
Child terms with annotated genes: Chromatin organisation > DNA methylation > RNA-independent DNA methylation > ASI1-AIPP1-EDM2 chromatin silencing regulator complex > component ASI1/IBM2 (1); Chromatin organisation > DNA methylation > RNA-independent DNA methylation > ASI1-AIPP1-EDM2 chromatin silencing regulator complex > component AIPP1/EDM3 (2); Chromatin organisation > DNA methylation > RNA-independent DNA methylation > ASI1-AIPP1-EDM2 chromatin silencing regulator complex > component EDM2 (3)
